Cell cycle - yeast in Saccharomyces cerevisiae S288C
Subsystem of ecModel (Yeast-Species-GEMs, ec_Saccharomyces_cerevisiae_GEM), a genome-scale metabolic model of Saccharomyces cerevisiae S288C. It holds 6 reactions and 5 genes.

reaction | equation | compartment | EC | gene rule | PMID
arm_r_0116: acid phosphatase (secreted) (arm) | FMN + H2O -> pmet_r_0116 | extracellular | - | PHO11 [YAR071W] or PHO3 [YBR092C] or PHO5 [YBR093C] or DIA3 [YDL024C] or PHO12 [YHR215W] | -
r_0116No1: acid phosphatase (secreted) (No1) | pmet_r_0116 [extracellular] + 2.9899e-07 prot_P35842 [cytoplasm] -> phosphate [extracellular] + riboflavin [extracellular] | several | - | PHO11 [YAR071W] | -
r_0116No2: acid phosphatase (secreted) (No2) | pmet_r_0116 [extracellular] + 2.9899e-07 prot_P24031 [cytoplasm] -> phosphate [extracellular] + riboflavin [extracellular] | several | - | PHO3 [YBR092C] | -
r_0116No3: acid phosphatase (secreted) (No3) | pmet_r_0116 [extracellular] + 2.9899e-07 prot_P00635 [cytoplasm] -> phosphate [extracellular] + riboflavin [extracellular] | several | - | PHO5 [YBR093C] | -
r_0116No4: acid phosphatase (secreted) (No4) | pmet_r_0116 [extracellular] + 2.9899e-07 prot_P52290 [cytoplasm] -> phosphate [extracellular] + riboflavin [extracellular] | several | - | DIA3 [YDL024C] | -
r_0116No5: acid phosphatase (secreted) (No5) | pmet_r_0116 [extracellular] + 2.9899e-07 prot_P38693 [cytoplasm] -> phosphate [extracellular] + riboflavin [extracellular] | several | - | PHO12 [YHR215W] | -

Genes: PHO11, PHO3, PHO5, DIA3, PHO12